Glycolysis in Nevskia soli DSM 19509
Subsystem of EMBL GEMs Nevskia soli DSM 19509, a genome-scale metabolic model of Nevskia soli DSM 19509. It holds 3 reactions and 1 gene.
The model file names no subsystems; reactions are grouped by the subsystem or pathway that their identifiers have in BiGG, VMH, KEGG or MetaCyc, so a group may be only a fragment of its pathway.

1. Dehydrogluconokinase, EC 2.7.1.13
   ATP + 2 H+ + 2-Dehydro-D-gluconate => ADP + 6-Phospho-2-dehydro-D-gluconate  (cytosol)

2. Phosphogluconate 2 dehydrogenase, EC 1.1.1.43
   NADPH + 6-Phospho-2-dehydro-D-gluconate <=> 6-Phospho-D-gluconate + 2 H+ + NADP+  (cytosol)
   Genes: WP_029923465.1

3. GADktpp, EC 1.1.99.3
   FAD [cytosol] + D-Gluconate [periplasm] <=> FADH2 [cytosol] + 2-Dehydro-D-gluconate [periplasm]